A KEGG organism pathway
Organism: Balearica regulorum gibbericeps (East African grey crowned-crane) (Eukaryotes > Animals > Birds > other Neoaves)
The steps and any description are KEGG's general ones. This genome's genes are matched to them by orthology.
Only part of this genome's gene assignments is listed here.

Reactions:
OPC8-CoA => trans-2-Enoyl-OPC8-CoA. OPC8-CoA + FAD <=> trans-2-Enoyl-OPC8-CoA + FADH2 (R07888, EC 1.3.3.6). Catalysed by acyl-CoA oxidase: ACOX1 (104639150), ABLIM2 (104642421).
3-Oxo-OPC8-CoA => OPC6-CoA. OPC6-CoA + Acetyl-CoA <=> CoA + 3-Oxo-OPC8-CoA (R07891, EC 2.3.1.16). Catalysed by acetyl-CoA acyltransferase 1: ACAA1 (104644112).
OPC6-CoA => trans-2-Enoyl-OPC6-CoA. OPC6-CoA + FAD <=> trans-2-Enoyl-OPC6-CoA + FADH2 (R07892, EC 1.3.3.6). Catalysed by acyl-CoA oxidase: ACOX1, ABLIM2.
3-Oxo-OPC6-CoA => OPC4-CoA. OPC4-CoA + Acetyl-CoA <=> CoA + 3-Oxo-OPC6-CoA (R07895, EC 2.3.1.16). Catalysed by acetyl-CoA acyltransferase 1: ACAA1.
OPC4-CoA => trans-2-Enoyl-OPC4-CoA. OPC4-CoA + FAD <=> trans-2-Enoyl-OPC4-CoA + FADH2 (R07896, EC 1.3.3.6). Catalysed by acyl-CoA oxidase: ACOX1, ABLIM2.
3-Oxo-OPC4-CoA => (+)-7-Isojasmonic acid CoA. (+)-7-Isojasmonic acid CoA + Acetyl-CoA <=> CoA + 3-Oxo-OPC4-CoA (R07899, EC 2.3.1.16). Catalysed by acetyl-CoA acyltransferase 1: ACAA1.
(9Z,12Z,15Z)-Octadecatrienoic acid => Stearidonic acid. (9Z,12Z,15Z)-Octadecatrienoic acid + Reduced acceptor + Oxygen <=> Stearidonic acid + Acceptor + 2 H2O (R07861, EC 1.14.19.-). Catalysed by acyl-CoA 6-desaturase (Delta-6 desaturase): 104632474.
Phosphatidylcholine => (9Z,12Z,15Z)-Octadecatrienoic acid. Phosphatidylcholine + H2O <=> 1-Acyl-sn-glycero-3-phosphocholine + (9Z,12Z,15Z)-Octadecatrienoic acid (R07859, EC 3.1.1.4). Catalysed by secretory phospholipase A2: PLA2G10 (104631277), PLA2G12B (104632016), PLA2G12A (104634370), PLA2G1B (104639421), 104640126, 104640128, 104640129, PLA2G2E (104640130), 104642204; phospholipase B1, membrane-associated: PLB1 (104637251); cytosolic phospholipase A2: 104631606, 104631758, PLA2G4F (104632099), 104635160, 104635161, 104638772, 104638773, 104638896, 104640104, PLA2G4A (104642531); calcium-independent phospholipase A2: PLA2G6 (104634626).

The pathway described above: alpha-Linolenic acid metabolism - Balearica regulorum gibbericeps (East African grey crowned-crane)
KEGG pathway breg00592
Class: Metabolism > Lipid metabolism
